MapMan bin: Protein homeostasis > protein quality control > Hsp90 chaperone system > chaperone (Hsp90)
Species: Acer truncatum
Database: MapMan bin assignment (PLAZA 5.0)
Identifier: 19.1.6.1
Parent bin: Protein homeostasis > protein quality control > Hsp90 chaperone system

Genes assigned to this bin (8):
- Atru.chr1.353
- Atru.chr11.1535
- Atru.chr11.410
- Atru.chr13.271
- Atru.chr13.272
- Atru.chr2.3838
- Atru.chr6.3359
- Atru.chr9.2131
